# TGF-beta signaling pathway - Bos mutus (wild yak)
KEGG pathway bom04350
Organism: Bos mutus (wild yak) (Eukaryotes > Animals > Mammals > Artiodactyla)
The steps and any description are KEGG's general ones. This genome's genes are matched to them by orthology.
Class: Environmental Information Processing > Signal transduction

Interactions and regulation (reference wiring, genes placed by orthology):
  BMP2/BMP4/BMP6 activates BMPR1A/BMPR1B/ACVR1.
  BMPR1A/BMPR1B/ACVR1 activates SMAD1/SMAD5/SMAD9 by phosphorylation.
  BMPR1A/BMPR1B/ACVR1 binds BMPR2/ACVR2A and the complex of HJV + NEO1.
  INHBB activates BMPR1A/BMPR1B/ACVR1.
  The complex of SMAD4 + SMAD1/SMAD5/SMAD9 induces expression of HAMP.
  The complex of Fe3+ + TF/102276607 [TF] activates TFRC.
  TFRC activates the complex of TFR2 + HFE.
  The complex of TFR2 + HFE binds HJV.
  Fe3+ binds TF/102276607 [TF].
  NEO1 binds HJV.
  RGMA/RGMB binds BMPR1A/BMPR1B/ACVR1.
  SMAD1/SMAD5/SMAD9 activates SMAD4.
  HFE binds TFR2.
  GREM1 inhibits BMP2 group (BMP2, BMP4, BMP5, BMP6, BMP7, BMP8B, BMP8A, GDF5, GDF6, GDF7, AMH).
  BMP2 group activates BMPR2/AMHR2.
  NBL1 inhibits BMP2 group.
  CHRD inhibits BMP2 group.
  BMP2/BMP4 activates BMPR1A/BMPR1B/ACVR1.
  NOG inhibits BMP2 group.
  BAMBI inhibits BMPR1A/BMPR1B/ACVR1.
  The complex of SMAD4 + SMAD1/SMAD5/SMAD9 induces expression of ID1 group (ID1, ID2, ID3, ID4).
  MAPK3/MAPK1 inhibits SMAD1/SMAD5/SMAD9 and SMAD2/SMAD3.
  SMAD2/SMAD3 activates SMAD4.
  TMEM53/138987603 [TMEM53] inhibits SMAD1/SMAD5/SMAD9.
  LEMD3 inhibits SMAD1/SMAD5/SMAD9 and SMAD2/SMAD3.
  THBS1 inhibits LTBP1.
  LTBP1 inhibits TGFB1/TGFB2/TGFB3.
  TGFB1/TGFB2/TGFB3 activates TGFBR2.
  TGFBR2 activates RHOA and PPP2R1A group (PPP2R1A, PPP2R1B, PPP2CA, PPP2CB, 102278583 [PPP2R1], 102279886 [PPP2C]).
  PPP2R1A group activates RPS6KB2/RPS6KB1 by dephosphorylation.
  RHOA activates ROCK1.
  DCN inhibits TGFB1/TGFB2/TGFB3.
  IFNG indirectly activates SMAD6/SMAD7.
  SMAD6/SMAD7 inhibits SMAD2/SMAD3 and SMAD1/SMAD5/SMAD9.
  SMAD6/SMAD7 binds SMURF1/SMURF2.
  SMURF1/SMURF2 inhibits the complex of TGFBR2 + TGFBR1.
  TNF indirectly activates SMAD6/SMAD7.
  BAMBI inhibits TGFBR1.
  TGFBR1 activates SMAD2/SMAD3 by phosphorylation.
  ZFYVE16/ZFYVE9 dissociates from SMAD2/SMAD3.
  The complex of SMAD4 + SMAD2/SMAD3 activates the complex of TFDP1 + E2F4/E2F5 + RBL1.
  The complex of TFDP1 + E2F4/E2F5 + RBL1 represses expression of MYC.
  MYC inhibits CDKN2B.
  The complex of SKP1 + CUL1 + RBX1 inhibits SMAD2/SMAD3.
  SKI binds the complex of NCOR1 + SKIL + HDAC1/HDAC2 + SIN3A.
  The complex of SKI + NCOR1 + SKIL + HDAC1/HDAC2 + SIN3A inhibits SMAD4.
  FMOD inhibits TGFB1/TGFB2/TGFB3.
  EMP3 binds TGFBR2.
  LRRC32/NRROS activates TGFB1/TGFB2/TGFB3 by binding.
  TGIF1/TGIF2 inhibits SMAD2/SMAD3.
  The complex of SP1 + CREBBP/EP300 induces expression of CDKN2B.
  FST inhibits INHBA group (INHBA, INHBB, INHBC, INHBE).
  INHBA group activates ACVR2A/ACVR2B.
  INHBA group inhibits TGFB1/TGFB2/TGFB3 and NODAL.
  NODAL activates ACVR2A/ACVR2B.
  102267059 [LEFTY]/102274414 [LEFTY] inhibits TGFB1/TGFB2/TGFB3 and NODAL.
  IGSF1 inhibits ACVR1/ACVR1B.
  ACVR1/ACVR1B activates SMAD2/SMAD3 by phosphorylation.
  BAMBI inhibits ACVR1/ACVR1B.
  ACVR1B/ACVR1C activates SMAD2/SMAD3 by phosphorylation.
  The complex of SMAD4 + SMAD2/SMAD3 induces expression of PITX2.

Genes:
  SKP1 (102266347): S-phase kinase-associated protein 1 [K03094]
  TNF (102277911): tumor necrosis factor isoform X1 [K03156]
  CUL1 (102277514): cullin-1 [K03347]
  PPP2R1A (102278265): serine/threonine-protein phosphatase 2A 65 kDa regulatory subunit A alpha isoform [K03456]
  102278583: serine/threonine-protein phosphatase 2A 65 kDa regulatory subunit A alpha isoform [K03456]
  PPP2R1B (102285183): serine/threonine-protein phosphatase 2A 65 kDa regulatory subunit A beta isoform isoform X2 [K03456]
  RBX1 (102272719): E3 ubiquitin-protein ligase RBX1 isoform X3 [K03868; EC 2.3.2.32]
  MAPK3 (102272368): mitogen-activated protein kinase 3 [K04371; EC 2.7.11.24]
  MAPK1 (102284931): mitogen-activated protein kinase 1 [K04371; EC 2.7.11.24]
  MYC (102274304): LOW QUALITY PROTEIN: myc proto-oncogene protein [K04377]
  PPP2CA (102266065): serine/threonine-protein phosphatase 2A catalytic subunit alpha isoform [K04382; EC 3.1.3.16]
  102279886: serine/threonine-protein phosphatase 2A catalytic subunit beta isoform-like [K04382; EC 3.1.3.16]
  PPP2CB (102282540): serine/threonine-protein phosphatase 2A catalytic subunit beta isoform [K04382; EC 3.1.3.16]
  TGFBR2 (102267018): TGF-beta receptor type-2 [K04388; EC 2.7.11.30]
  CREBBP (102264880): CREB-binding protein [K04498; EC 2.3.1.48]
  EP300 (102273007): LOW QUALITY PROTEIN: histone acetyltransferase p300 [K04498; EC 2.3.1.48]
  SMAD2 (102286495): mothers against decapentaplegic homolog 2 isoform X1 [K04500]
  SMAD4 (102265995): mothers against decapentaplegic homolog 4 [K04501]
  RHOA (102280554): transforming protein RhoA [K04513]
  ROCK1 (102284712): Rho associated coiled-coil containing protein kinase 1 [K04514; EC 2.7.11.39]
  NCOR1 (102267545): nuclear receptor corepressor 1 [K04650]
  CHRD (102275004): chordin [K04657]
  NOG (102277919): noggin [K04658]
  DCN (102278770): decorin [K04660]
  FST (102275083): follistatin isoform X1 [K04661]
  BMP4 (102266106): bone morphogenetic protein 4 [K04662]
  BMP5 (102269663): bone morphogenetic protein 5 [K04663]
  GDF5 (102267984): growth differentiation factor 5 [K04664]
  AMH (102281016): anti-Mullerian hormone [K04665]
  NODAL (102269194): nodal growth differentiation factor [K04666]
  INHBA (102277358): inhibin beta A subunit [K04667]
  102267059: left-right determination factor 2-like [K04668]
  102274414: LOW QUALITY PROTEIN: left-right determination factor 2 [K04668]
  ACVR2A (102269861): activin A receptor type 2A [K04670; EC 2.7.11.30]
  BMPR2 (102276585): bone morphogenetic protein receptor type 2 [K04671; EC 2.7.11.30]
  AMHR2 (102282014): anti-Mullerian hormone receptor type 2 [K04672; EC 2.7.11.30]
  BMPR1A (102269707): bone morphogenetic protein receptor type 1A [K04673; EC 2.7.11.30]
  TGFBR1 (102283685): TGF-beta receptor type-1 isoform X1 [K04674; EC 2.7.11.30]
  ACVR1 (102275369): activin A receptor type 1 [K04675; EC 2.7.11.30]
  SMAD1 (102266322): mothers against decapentaplegic homolog 1 [K04676]
  SMAD6 (102286853): mothers against decapentaplegic homolog 6 [K04677]
  SMURF1 (102275250): SMAD specific E3 ubiquitin protein ligase 1 [K04678; EC 2.3.2.26]
  SMURF2 (102282402): SMAD specific E3 ubiquitin protein ligase 2 [K04678; EC 2.3.2.26]
  ZFYVE16 (102271745): zinc finger FYVE-type containing 16 [K04679]
  ZFYVE9 (102277296): zinc finger FYVE-type containing 9 [K04679]
  ID1 (102278275): DNA-binding protein inhibitor ID1 [K04680]
  RBL1 (102286105): retinoblastoma-like protein 1 isoform X1 [K04681]
  E2F4 (102271624): transcription factor E2F4 isoform X2 [K04682]
  E2F5 (102281676): transcription factor E2F5 [K04682]
  TFDP1 (102276816): transcription factor Dp-1 [K04683]
  SP1 (102282294): Sp1 transcription factor [K04684]
  CDKN2B (138988920): cyclin-dependent kinase 4 inhibitor B [K04685]
  PITX2 (102284234): paired-like homeodomain transcription factor 2 [K04686]
  IFNG (102267095): interferon gamma [K04687]
  RPS6KB2 (102271079): ribosomal protein S6 kinase beta-2 isoform X1 [K04688; EC 2.7.11.1]
  RPS6KB1 (102285710): ribosomal protein S6 kinase beta-1 isoform X1 [K04688; EC 2.7.11.1]
  HDAC1 (102265183): histone deacetylase 1 isoform X1 [K06067; EC 3.5.1.98]
  HDAC2 (102279602): histone deacetylase 2 [K06067; EC 3.5.1.98]
  TFRC (102278238): transferrin receptor [K06503]
  NEO1 (102277534): neogenin isoform X1 [K06766]
  FBN1 (102283369): fibrillin-1 isoform X1 [K06825]
  RGMB (102268994): RGM domain family member B [K06847]
  FMOD (102269990): fibromodulin [K08121]
  BAMBI (102280265): BMP and activin membrane-bound inhibitor [K10162]
  SIN3A (102281687): paired amphipathic helix protein Sin3a [K11644]
  TGFB1 (102283357): transforming growth factor beta-1 proprotein isoform X2 [K13375]
  TGFB2 (102283491): transforming growth factor beta-2 proprotein isoform X1 [K13376]
  TGFB3 (102265567): transforming growth factor beta-3 proprotein [K13377]
  ACVR1B (102287655): activin A receptor type 1B [K13567; EC 2.7.11.30]
  ACVR1C (102275656): activin A receptor type 1C [K13568; EC 2.7.11.30]
  BMPR1B (102284193): bone morphogenetic protein receptor type 1B [K13578; EC 2.7.11.30]
  ACVR2B (102281557): activin A receptor type 2B [K13596; EC 2.7.11.30]
  102276607: inhibitor of carbonic anhydrase [K14736]
  TF (102276879): transferrin [K14736]
  BMP6 (102270343): bone morphogenetic protein 6 [K16620]
  BMP7 (102270146): bone morphogenetic protein 7 [K16621]
  BMP8B (102283335): bone morphogenetic protein 8b [K16622]
  BMP8A (102283823): bone morphogenetic protein 8a [K16622]
  SMAD5 (102281606): mothers against decapentaplegic homolog 5 [K16790]
  SMAD9 (102277061): mothers against decapentaplegic homolog 9 [K16791]
  THBS1 (102278109): thrombospondin-1 isoform X2 [K16857]
  ID2 (102281000): DNA-binding protein inhibitor ID2 [K17693]
  ID3 (102267904): DNA-binding protein inhibitor ID3 [K17694]
  ID4 (102268711): DNA-binding protein inhibitor ID4 [K17695]
  SKIL (102268321): Ski-like protein [K18499]
  TGIF1 (102268330): homeobox protein TGIF1 [K19383]
  LEMD3 (102268038): LEM domain containing 3 [K19410]
  TGIF2 (102264760): homeobox protein TGIF2 [K19553]
  NBL1 (102265006): neuroblastoma suppressor of tumorigenicity 1 [K19558]
  LTBP1 (102267403): latent transforming growth factor beta binding protein 1 [K19559]
  SMAD7 (102269306): mothers against decapentaplegic homolog 7 [K19631]
  GDF6 (102283970): growth differentiation factor 6 [K20012]
  GDF7 (102280123): growth differentiation factor 7 [K20013]
  BMP2 (102268860): bone morphogenetic protein 2 [K21283]
  INHBB (102285089): inhibin beta B subunit [K22687]
  INHBC (102285552): inhibin beta C subunit [K22688]
  INHBE (102285272): inhibin beta E subunit [K22689]
  RGMA (102273020): repulsive guidance molecule A [K23096]
  HJV (102265901): hemojuvelin [K23100]
  HAMP (102269365): hepcidin [K23106]
  GREM1 (102268047): gremlin [K23318]
  THSD4 (102281843): thrombospondin type-1 domain-containing protein 4 [K23377]
  SMAD3 (102282627): mothers against decapentaplegic homolog 3 [K23605]
  TFR2 (102272269): transferrin receptor protein 2 [K23910]
  IGSF1 (102285034): immunoglobulin superfamily member 1 [K26168]
  EMP3 (102286657): epithelial membrane protein 3 [K26257]
  LRRC32 (102265102): transforming growth factor beta activator LRRC32 [K26316]
  NRROS (102281816): transforming growth factor beta activator LRRC33 [K26317]
  SKI (102284849): Ski oncogene [K26503]
  HFE (102281404): hereditary hemochromatosis protein [K26535]
  TMEM53 (102271702): transmembrane protein 53 [K28359]
  138987603: transmembrane protein 53 [K28359]
